Clusters of the STRING functional association network
Organism: Acidithiobacillus thiooxidans

Proline metabolic process: proA, putA, proB_1, proC, proB_2
Diaminopimelate biosynthesis, and Rare lipoprotein A: rlpA_1, dapE, dapD, dapL, A6P07_14140
Threonine biosynthesis, and Methionine biosynthesis: thrB, metZ, metX, MetXA, metE, patB, ahcY, metK, thrC, hom
One-carbon metabolism, and Selenocompound metabolism: metZ, metE, patB, ahcY, metK
Phenylalanine, tyrosine and tryptophan biosynthesis, and ADC synthase: AspC, trpF, trpB, trpA, pabB, trpD2, hisC, aroF_1, tyrA, aroA, aroE, aroK, aroB, rpe, gph_3, trpE, A6P07_17015, A6M23_16615, trpG, trpD, trpC, YhfA, Aq_268-2, aroC, aroF_2, GCA_002079865_03592
Phenylalanine, tyrosine and tryptophan biosynthesis: AspC, trpF, trpB, trpA, pabB, trpD2, hisC, aroF_1, tyrA, aroA, aroE, aroK, aroB, trpE, trpG, trpD, trpC, aroC, aroF_2, GCA_002079865_03592
Phenylalanine, tyrosine and tryptophan biosynthesis: AspC, hisC, aroF_1, tyrA, aroA, aroE, aroK, aroB, aroC, aroF_2, GCA_002079865_03592
Chorismate biosynthetic process: aroA, aroE, aroK, aroB, aroC
Tryptophan biosynthesis: trpF, trpB, trpA, trpE, trpG, trpD, trpC
Mixed, incl. OsmC-like protein, and Phosphoglycolate phosphatase activity: rpe, gph_3, A6P07_17015, A6M23_16615, YhfA, Aq_268-2
Carbon metabolism, and ATPase-coupled cation transmembrane transporter activity: tal, tpiA, rpiA, eno2, yeaD, A6M23_13930, zwf, ppsA_1, pdhD_1, A6M23_16795, GCA_002079865_01883, A6M23_16790, acoA_1, pdhB, odhB, ackA, pta, pfkB, A6M23_16755, pyk, eno, A6P07_13715, GCA_002079865_01895, tme, fbp, gadB, pdhD_2, bfmBAB, acoA_2, gltB, gltD, pgm, glpX, tktA, gapA, pgk, pykA, fda, gcvPB, gcvPA, gcvH_1, gcvT, ppc, lpd, gpmI_1, ppsA_2, gpmI_2, glnA, fumC, prs, pgl, nagK, pgi, gcvH_2, A6M23_01350
Glycolysis / Gluconeogenesis, and Glycine catabolic process: tal, tpiA, rpiA, eno2, yeaD, A6M23_13930, zwf, ppsA_1, pdhD_1, acoA_1, pdhB, odhB, pfkB, A6M23_16755, pyk, eno, tme, fbp, gadB, pdhD_2, bfmBAB, acoA_2, gltB, gltD, pgm, glpX, tktA, gapA, pgk, pykA, fda, gcvPB, gcvPA, gcvH_1, gcvT, ppc, lpd, gpmI_1, ppsA_2, gpmI_2, glnA, fumC, prs, pgl, nagK, pgi, gcvH_2, A6M23_01350
Glycolysis / Gluconeogenesis, and Tricarboxylic acid cycle: tal, tpiA, eno2, yeaD, ppsA_1, pfkB, pyk, eno, tme, fbp, pgm, glpX, tktA, gapA, pgk, pykA, fda, ppc, gpmI_1, ppsA_2, gpmI_2, fumC, nagK, pgi
Glycolysis, and Sugar-phosphatase activity: tal, tpiA, eno2, pfkB, pyk, eno, fbp, glpX, tktA, gapA, pgk, pykA, fda, gpmI_1, gpmI_2
Glycolysis: tpiA, eno2, gapA, pgk, pykA, fda
Sugar-phosphatase activity, and Transketolase or transaldolase activity: tal, pfkB, fbp, glpX, tktA
Phosphoenolpyruvate synthase, and Tricarboxylic acid cycle: ppsA_1, tme, ppc, ppsA_2, fumC
Citrate cycle (TCA cycle), and Glycine catabolic process: rpiA, pdhD_1, acoA_1, pdhB, odhB, A6M23_16755, gadB, pdhD_2, bfmBAB, acoA_2, gltB, gltD, gcvPB, gcvPA, gcvH_1, gcvT, lpd, glnA, prs, gcvH_2, A6M23_01350
Citrate cycle (TCA cycle): pdhD_1, acoA_1, pdhB, odhB, pdhD_2, bfmBAB, acoA_2, lpd
Glycine catabolic process: gcvPB, gcvPA, gcvH_1, gcvT, gcvH_2
Mixed, incl. P-type ATPase, subfamily IIIA, and acetyl-CoA metabolic process: A6M23_16795, GCA_002079865_01883, A6M23_16790, ackA, pta, A6P07_13715, GCA_002079865_01895
Valine, leucine and isoleucine biosynthesis: ilvD_1, ilvI, leuD1, leuC, ilvH, ilvC, A6M23_07775, leuB, ilvE, ilvD_2, ilvA, leuA_1, leuA_2
Valine metabolic process, and Isoleucine biosynthesis: ilvD_1, ilvI, ilvH, ilvC, ilvA
Starch and sucrose metabolism, and Disaccharide metabolic process: glgP, scrK, Invb, mfpsA, ntdB, malP, glgA, glgB, glgC, A6P07_05830, amyA, yrpC
Glycogen biosynthesis, and Carbohydrate phosphorylase: malP, glgA, glgB, glgC, amyA
Mixed, incl. Fatty acid biosynthetic process, and AMP-binding enzyme: fabI, sucD, A6P07_08825, mbtM, accD, A6M23_01310, pgaC, accA, bioF_1, ppsD, accB, accC, mmpL4, A6P07_19185, lpxL_1, A6P07_18995, Pcl, fabF_1, GCA_002079865_02511, A6P07_15140, fabG_2, Ppm1, A6P07_15155, mhpA, pgdA, gltA, frp, tmk, mltG, pabC, fabF_2, fabF_3, acpP_4, fabG_3, fabD, fabH, acsA, A6M23_05660
Mixed, incl. Fatty acid metabolism, and AMP-binding enzyme: fabI, sucD, A6P07_08825, mbtM, accD, accA, bioF_1, ppsD, accB, accC, fabF_1, fabG_2, gltA, frp, tmk, mltG, pabC, fabF_2, fabF_3, acpP_4, fabG_3, fabD, fabH, acsA, A6M23_05660
Fatty acid metabolism, and Acid-thiol ligase activity: fabI, sucD, accD, accA, accB, accC, fabF_1, fabG_2, gltA, tmk, mltG, pabC, fabF_2, fabF_3, acpP_4, fabG_3, fabD, fabH, acsA
Fatty acid synthase activity, and Short-chain dehydrogenase/reductase SDR: fabI, fabF_1, fabG_2, tmk, mltG, pabC, fabF_2, fabF_3, acpP_4, fabG_3, fabD, fabH
Fatty acid metabolism: fabI, fabF_1, fabG_2, fabF_2, fabG_3, fabD, fabH
Mixed, incl. dTTP metabolic process, and Aminotransferase class IV: tmk, mltG, pabC, fabF_3, acpP_4
CoA carboxylase activity, and CoA-ligase activity: accD, accA, accB, accC, gltA, acsA
Mixed, incl. AMP-binding enzyme, and Nitroreductase family: A6P07_08825, mbtM, bioF_1, ppsD, frp, A6M23_05660
Mixed, incl. 3-hydroxyacyl-[acyl-carrier-protein] dehydratase activity, and NodB homology domain: A6M23_01310, pgaC, mmpL4, A6P07_19185, lpxL_1, A6P07_18995, Pcl, GCA_002079865_02511, A6P07_15140, Ppm1, A6P07_15155, mhpA, pgdA
Mixed, incl. Phosphatidic acid metabolic process, and Membrane transport protein MMPL domain: mmpL4, A6P07_19185, lpxL_1, Ppm1, A6P07_15155, mhpA
Mixed, incl. Terpenoid backbone biosynthesis, and Chromosome segregation: recN, nadK, dxr, suhB_1, cmk, ispF, ispD, A6M23_03350, A6M23_03340, ispH, suhB_2, yciV, hemN_2, rluB_1, rlmN, ispG, der, tsaC_2, YwhC, trpS, scpA, scpB, A6P07_03610, rluB_2, A6P07_03620, smc_3, xseA, A6M23_00680, GCA_002079865_03448, A6M23_00675, fsr, xseB, ispA, dxs, ispE, ispB, A6M23_11330
Mixed, incl. Chromosome segregation, and Inositol monophosphatase-like: recN, nadK, suhB_1, cmk, A6M23_03350, A6M23_03340, suhB_2, yciV, hemN_2, rluB_1, rlmN, der, tsaC_2, YwhC, trpS, scpA, scpB, A6P07_03610, rluB_2, A6P07_03620, smc_3, A6M23_11330
Mixed, incl. Pseudouridine synthase, RsuA/RluB/E/F, and Chromosome partition: cmk, rluB_1, der, YwhC, trpS, scpA, scpB, A6P07_03610, rluB_2, A6P07_03620, smc_3
Chromosome partition, and RecF/RecN/SMC, N-terminal: YwhC, trpS, scpA, scpB, smc_3
Mixed, incl. Inositol monophosphatase-like, and HemN, C-terminal: recN, nadK, suhB_1, A6M23_03350, A6M23_03340, suhB_2, hemN_2, rlmN
